Organism: Frigidibacter mobilis. Proteins placed by automatic annotation (unreviewed entries).

Sub-pathway: betaine aldehyde from choline (cytochrome c reductase route)
Step 1 of 1: choline dehydrogenase (EC 1.1.99.1). Genes: AKL17_2815 (A0A161GK09)
  choline + A = betaine aldehyde + AH2 [RHEA:17433]

Sub-pathway: betaine from betaine aldehyde
Step 1 of 1: betaine-aldehyde dehydrogenase (EC 1.2.1.8). Genes: betB (AKL17_2816, A0A159Z6I6)
  betaine aldehyde + NAD(+) + H2O = glycine betaine + NADH + 2 H(+) [RHEA:15305]

Not placed at a step:
Other members. Genes: betI (AKL17_2818, A0A159Z4H8)

Pathway: betaine biosynthesis via choline pathway (amine and polyamine biosynthesis) in Frigidibacter mobilis.
